MapMan bin: Coenzyme metabolism > iron-sulfur cluster assembly machinery > mitochondrial ISC system > transfer phase > scaffold protein (ISC-A)
Species: Daucus carota
Database: MapMan bin assignment (PLAZA 5.0)
Identifier: 7.11.2.2.1
Parent bin: Coenzyme metabolism > iron-sulfur cluster assembly machinery > mitochondrial ISC system > transfer phase

Genes assigned to this bin (2):
- DCAR_009160
- DCAR_020755
